One subsystem of KBase model GCF_000195975.1, a genome-scale metabolic model of Parasynechococcus marenigrum WH 8102: 34 reactions and 19 genes.
The model file names no subsystems; reactions are grouped by the subsystem or pathway that their identifiers have in BiGG, VMH, KEGG or MetaCyc, so a group may be only a fragment of its pathway.

1. Lead (Pb+2) ABC transporter
   H2O [cytosol] + ATP [cytosol] + Pb [cytosol] → ADP [cytosol] + Phosphate [cytosol] + H+ [cytosol] + Pb [extracellular space]
   Genes: TX72_RS11285

2. oligopeptide-transporting ATPase, EC 3.6.3.23, 3.A.1.5.-
   H2O [cytosol] + ATP [cytosol] + L-alanylglycine [extracellular space] → ADP [cytosol] + Phosphate [cytosol] + H+ [cytosol] + L-alanylglycine [cytosol]
   Genes: TX72_RS08480

3. Dipeptide transport via ABC system (ala-thr), EC 3.A.1.5.-
   H2O [cytosol] + ATP [cytosol] + ala-L-Thr-L [extracellular space] → ADP [cytosol] + Phosphate [cytosol] + H+ [cytosol] + ala-L-Thr-L [cytosol]
   Genes: TX72_RS08480

4. Dipeptide transport via ABC system (ala-glu), EC 3.A.1.5.-
   H2O [cytosol] + ATP [cytosol] + ala-L-glu-L [extracellular space] → ADP [cytosol] + Phosphate [cytosol] + H+ [cytosol] + ala-L-glu-L [cytosol]
   Genes: TX72_RS08480

5. oligopeptide-transporting ATPase, EC 3.6.3.23, 3.A.1.5.-
   H2O [cytosol] + ATP [cytosol] + Cys-Gly [extracellular space] → ADP [cytosol] + Phosphate [cytosol] + H+ [cytosol] + Cys-Gly [cytosol]
   Genes: TX72_RS08480

6. oligopeptide-transporting ATPase, EC 3.6.3.23, 3.A.1.5.-
   H2O [cytosol] + ATP [cytosol] + Gly-Met [extracellular space] → ADP [cytosol] + Phosphate [cytosol] + H+ [cytosol] + Gly-Met [cytosol]
   Genes: TX72_RS08480

7. cytochrome oxidase bo3 (ubiquinol-8: 2.5 protons)
   0.5 O2 [cytosol] + 2.5 H+ [cytosol] + Ubiquinol-8 [cytosol] → H2O [cytosol] + 2.5 H+ [extracellular space] + Ubiquinone-8 [cytosol]
   Genes: TX72_RS02890

8. oligopeptide-transporting ATPase, EC 3.6.3.23, 3.A.1.5.-
   H2O [cytosol] + ATP [cytosol] + ala-L-asp-L [extracellular space] → ADP [cytosol] + Phosphate [cytosol] + H+ [cytosol] + ala-L-asp-L [cytosol]
   Genes: TX72_RS08480

9. Gly-Phe ABC transporters, EC 3.A.1.5.-
   H2O [cytosol] + ATP [cytosol] + Gly-Phe [extracellular space] → ADP [cytosol] + Phosphate [cytosol] + H+ [cytosol] + Gly-Phe [cytosol]
   Genes: TX72_RS08480

10. Gly-Cys ABC transporters, EC 3.A.1.5.-
   H2O [cytosol] + ATP [cytosol] + Gly-Cys [extracellular space] → ADP [cytosol] + Phosphate [cytosol] + H+ [cytosol] + Gly-Cys [cytosol]
   Genes: TX72_RS08480

11. oligopeptide-transporting ATPase, EC 3.6.3.23, 3.A.1.5.-
   H2O [cytosol] + ATP [cytosol] + Gly-Gln [extracellular space] → ADP [cytosol] + Phosphate [cytosol] + H+ [cytosol] + Gly-Gln [cytosol]
   Genes: TX72_RS08480

12. Mg2+-importing ATPase, EC 3.6.3.2, 7.2.2.m
   H2O [cytosol] + ATP [cytosol] + Mg [extracellular space] → ADP [cytosol] + Phosphate [cytosol] + H+ [cytosol] + Mg [cytosol]

13. Gly-Try ABC transporters, EC 3.A.1.5.-
   H2O [cytosol] + ATP [cytosol] + Gly-Tyr [extracellular space] → ADP [cytosol] + Phosphate [cytosol] + H+ [cytosol] + Gly-Tyr [cytosol]
   Genes: TX72_RS08480

14. Proton sodium antiport
   H+ [cytosol] + Na+ [extracellular space] ⇌ H+ [extracellular space] + Na+ [cytosol]
   Genes: (TX72_RS04590 and TX72_RS00790) or (TX72_RS04590 and TX72_RS00790)

15. chlorideion transport out via diffusion
   Cl- [cytosol] ⇌ Cl- [extracellular space]
   Genes: TX72_RS08600 and TX72_RS12615

16. oligopeptide-transporting ATPase, EC 3.6.3.23, 3.A.1.5.-
   H2O [cytosol] + ATP [cytosol] + Ala-Leu [extracellular space] → ADP [cytosol] + Phosphate [cytosol] + H+ [cytosol] + Ala-Leu [cytosol]
   Genes: TX72_RS08480

17. oligopeptide-transporting ATPase, EC 3.6.3.23
   H2O [cytosol] + ATP [cytosol] + gly-asp-L [extracellular space] → ADP [cytosol] + Phosphate [cytosol] + H+ [cytosol] + gly-asp-L [cytosol]
   Genes: TX72_RS08480

18. Dipeptide transport via ABC system (gly-pro-L), EC 3.A.1.5.-
   H2O [cytosol] + ATP [cytosol] + gly-pro-L [extracellular space] → ADP [cytosol] + Phosphate [cytosol] + H+ [cytosol] + gly-pro-L [cytosol]
   Genes: TX72_RS08480

19. sulfate transport in via proton symport, EC 2.A.53.-.-
   Sulfate [extracellular space] + H+ [extracellular space] ⇌ Sulfate [cytosol] + H+ [cytosol]
   Genes: TX72_RS04135 and TX72_RS07660 and TX72_RS09725

20. cytochrome-c oxidase (H+/e- = 2), EC 1.9.3.1
   0.5 O2 [cytosol] + 6 H+ [cytosol] + 2 Cytochrome c2+ [cytosol] ⇌ H2O [cytosol] + 4 H+ [extracellular space] + 2 Cytochrome c3+ [cytosol]
   Genes: TX72_RS09370 and TX72_RS09375 and TX72_RS07685 and TX72_RS07690 and TX72_RS07680 and TX72_RS09380

21. Gly-Leu ABC transporters, EC 3.A.1.5.-
   H2O [cytosol] + ATP [cytosol] + Gly-Leu [extracellular space] → ADP [cytosol] + Phosphate [cytosol] + H+ [cytosol] + Gly-Leu [cytosol]
   Genes: TX72_RS08480

22. Biotin ABC transporter
   H2O [cytosol] + ATP [cytosol] + BIOT [extracellular space] → ADP [cytosol] + Phosphate [cytosol] + H+ [cytosol] + BIOT [cytosol]
   Genes: TX72_RS05395

23. ABC-type manganese permease complex, EC 3.6.3.35, 3.A.1.15.-, 7.2.2.c
   H2O [cytosol] + ATP [cytosol] + Mn2+ [extracellular space] → ADP [cytosol] + Phosphate [cytosol] + Mn2+ [cytosol] + H+ [cytosol]
   Genes: TX72_RS06755 and TX72_RS06760

24. O2 transport via diffusion
   O2 [extracellular space] ⇌ O2 [cytosol]

25. Dipeptide transport via ABC system (gly-glu)
   H2O [cytosol] + ATP [cytosol] + gly-glu-L [extracellular space] → ADP [cytosol] + Phosphate [cytosol] + H+ [cytosol] + gly-glu-L [cytosol]
   Genes: TX72_RS08480

26. oligopeptide-transporting ATPase, EC 3.6.3.23, 3.A.1.5.-
   H2O [cytosol] + ATP [cytosol] + Ala-Gln [extracellular space] → ADP [cytosol] + Phosphate [cytosol] + H+ [cytosol] + Ala-Gln [cytosol]
   Genes: TX72_RS08480

27. Dipeptide transport via ABC system (met-ala), EC 3.A.1.5.-
   H2O [cytosol] + ATP [cytosol] + met-L-ala-L [extracellular space] → ADP [cytosol] + Phosphate [cytosol] + H+ [cytosol] + met-L-ala-L [cytosol]
   Genes: TX72_RS08480

28. Dipeptide transport via ABC system (gly-asn), EC 3.A.1.5.-
   H2O [cytosol] + ATP [cytosol] + gly-asn-L [extracellular space] → ADP [cytosol] + Phosphate [cytosol] + H+ [cytosol] + gly-asn-L [cytosol]
   Genes: TX72_RS08480

29. oligopeptide-transporting ATPase, EC 3.6.3.23, 3.A.1.5.-
   H2O [cytosol] + ATP [cytosol] + Ala-His [extracellular space] → ADP [cytosol] + Phosphate [cytosol] + H+ [cytosol] + Ala-His [cytosol]
   Genes: TX72_RS08480

30. CO2 transporter via diffusion
   CO2 [extracellular space] ⇌ CO2 [cytosol]

31. Ammonia transport via diffusion
   NH3 [extracellular space] → NH3 [cytosol]

32. cobalt transport in/out via permease (no H+)
   Co2+ [extracellular space] → Co2+ [cytosol]

33. Copper transport via ABC system
   H2O [cytosol] + ATP [cytosol] + Cu2+ [extracellular space] → ADP [cytosol] + Phosphate [cytosol] + Cu2+ [cytosol] + H+ [cytosol]
   Genes: TX72_RS11285

34. Copper-transporting ATPase, EC 3.6.3.-, 3.6.3.4, 3.A.3.-.-
   H2O [cytosol] + ATP [cytosol] + Cu2+ [cytosol] → ADP [cytosol] + Phosphate [cytosol] + Cu2+ [extracellular space] + H+ [cytosol]
   Genes: TX72_RS11285

Subsystem: Transport